Selenocompound metabolism in unclassified Phascolarctobacterium (metagenomic species pangenome msp_1844)
Subsystem of Gut microbiome atlas model msp_1844, a genome-scale metabolic model of unclassified Phascolarctobacterium (metagenomic species pangenome msp_1844). It holds 5 reactions.
The model file names no subsystems; reactions are grouped by the subsystem or pathway that their identifiers have in BiGG, VMH, KEGG or MetaCyc, so a group may be only a fragment of its pathway.

1. Selenomethionine methanethiol-lyase (deaminating) (rxn03263), EC 4.4.1.11
   H2O + Selenomethionine <-> NH3 + 2-Oxobutyrate + Methaneselenol  (cytosol)

2. O-Succinyl-L-homoserine succinate-lyase (adding cysteine) (rxn03383), EC 2.5.1.48
   Selenocysteine + O-Succinylhomoserine <-> Succinate + H+ + Selenocystathionine  (cytosol)

3. Selenocystathionine L-homocysteine-lyase (deaminating) (rxn03379), EC 4.4.1.8
   H2O + Selenocystathionine -> NH3 + Pyruvate + Selenohomocysteine  (cytosol)

4. O-Phosphorylhomoserine succinate-lyase (adding cysteine) (rxn06820), EC 2.5.1.48
   Selenocysteine + O-Phosphorylhomoserine <-> Phosphate + H+ + Selenocystathionine  (cytosol)

5. Hydrogen selenide:NADP+ oxidoreductase (rxn11571), EC 1.8.1.-
   3 NADPH + 3 H+ + Selenite -> 3 H2O + 3 NADP + Selenide  (cytosol)